Pathway: Glyoxylate and dicarboxylate metabolism - Bacteroides stercoris
KEGG pathway bste00630
Organism: Bacteroides stercoris (Prokaryotes > Bacteria > Bacteroidota > Bacteroides)
The steps and any description are KEGG's general ones. This genome's genes are matched to them by orthology.
Class: Metabolism > Carbohydrate metabolism

Glyoxylate cycle (module M00012, partly present):
(1) Acetyl-CoA + Oxaloacetate <=> Citrate. Citrate + CoA <=> Acetyl-CoA + H2O + Oxaloacetate (R00351, EC 2.3.3.1, 2.3.3.5). Catalysed by citrate synthase: K6V31_07415.
(2) Citrate <=> cis-Aconitate. Citrate <=> cis-Aconitate + H2O (R01325, EC 4.2.1.3). Catalysed by aconitate hydratase: K6V31_07425.
(3) cis-Aconitate <=> Isocitrate. Isocitrate <=> cis-Aconitate + H2O (R01900, EC 4.2.1.3). Catalysed by aconitate hydratase: K6V31_07425.
(4) Isocitrate => Glyoxylate. Reaction R00479. No gene is listed for this step.
(5) Acetyl-CoA + Glyoxylate => (S)-Malate. Reaction R00472 or R00473 then R10612. No gene is listed for this step.
(6) (S)-Malate <=> Oxaloacetate. (S)-Malate + NAD+ <=> Oxaloacetate + NADH + H+ (R00342, EC 1.1.1.37). Catalysed by malate dehydrogenase: K6V31_12380, mdh (K6V31_14085).

Propanoyl-CoA metabolism, propanoyl-CoA => succinyl-CoA (module M00741, partly present):
(1) Propanoyl-CoA => (S)-Methylmalonyl-CoA. Reaction R01859. No gene is listed for this step.
(2) (S)-Methylmalonyl-CoA => (R)-Methylmalonyl-CoA. (R)-Methylmalonyl-CoA <=> (S)-Methylmalonyl-CoA (R02765, EC 5.1.99.1). Catalysed by methylmalonyl-CoA/ethylmalonyl-CoA epimerase: mce (K6V31_05730).
(3) (R)-Methylmalonyl-CoA <=> Succinyl-CoA (R00833, EC 5.4.99.2). Catalysed by methylmalonyl-CoA mutase: scpA (K6V31_07595), mutA (K6V31_07600).

Further reactions:
  (2S)-Ethylmalonyl-CoA <=> (2R)-Ethylmalonyl-CoA (R09979, EC 5.1.99.1). Catalysed by methylmalonyl-CoA/ethylmalonyl-CoA epimerase: mce.
  2-Phosphoglycolate => Glycolate. 2-Phosphoglycolate + H2O <=> Glycolate + Orthophosphate (R01334, EC 3.1.3.18). Catalysed by phosphoglycolate phosphatase: K6V31_07925, K6V31_14760.
  Glycine => L-Serine. 5,10-Methylenetetrahydrofolate + Glycine + H2O <=> Tetrahydrofolate + L-Serine (R00945, EC 2.1.2.1). Catalysed by glycine hydroxymethyltransferase: K6V31_02320.
  Hydroxypyruvate => D-Glycerate. D-Glycerate + NAD+ <=> Hydroxypyruvate + NADH + H+ (R01388, EC 1.1.1.29). Catalysed by glycerate dehydrogenase: K6V31_01515.
  Glycine => Ammonia. Glycine + Tetrahydrofolate + NAD+ <=> 5,10-Methylenetetrahydrofolate + Ammonia + CO2 + NADH + H+ (R01221, EC 1.4.1.27). Catalysed by glycine cleavage system P protein (glycine dehydrogenase): gcvP (K6V31_01665); dihydrolipoyl dehydrogenase: lpdA (K6V31_10725); glycine cleavage system T protein (aminomethyltransferase): gcvT (K6V31_05775); glycine cleavage system H protein: gcvH (K6V31_09745).
  Glycolate <=> Glyoxylate. Glycolate + NAD+ <=> Glyoxylate + NADH + H+ (R00717, EC 1.1.1.29). Catalysed by glycerate dehydrogenase: K6V31_01515.
  L-Glutamate => L-Glutamine. ATP + L-Glutamate + Ammonia <=> ADP + Orthophosphate + L-Glutamine (R00253, EC 6.3.1.2). Catalysed by glutamine synthetase: K6V31_06390, K6V31_14995.
  D-Glycerate => 2-Phospho-D-glycerate. D-Glycerate + ATP <=> 2-Phospho-D-glycerate + ADP (R08572, EC 2.7.1.165). Catalysed by glycerate 2-kinase: K6V31_01695, K6V31_12480.
  Acetate => Acetyl-CoA. ATP + Acetate + CoA <=> AMP + Diphosphate + Acetyl-CoA (R00235, EC 6.2.1.1). Catalysed by acetyl-CoA synthetase: K6V31_12195.
  4-Hydroxy-2-oxoglutarate <=> Pyruvate + Glyoxylate (R00470, EC 4.1.3.42). Catalysed by 2-dehydro-3-deoxyphosphogluconate aldolase / (4S)-4-hydroxy-2-oxoglutarate aldolase: K6V31_03880.
  N-Formylderivatives => Formate. 10-Formyltetrahydrofolate + H2O <=> Formate + Tetrahydrofolate (R00944, EC 3.5.1.10). Catalysed by formyltetrahydrofolate deformylase: purU (K6V31_04735).
  Ethylene glycol <=> Glycolaldehyde. Ethylene glycol + NAD+ <=> Glycolaldehyde + NADH + H+ (R01781, EC 1.1.1.77). Catalysed by lactaldehyde reductase: fucO (K6V31_12280).

Modules complete in this genome:
  Glycine cleavage system (M00621)
